7,8-dihydroneopterin triphosphate biosynthesis in Sphingobium psychrophilum

Class: Cofactor biosynthesis. Proteins placed by automatic annotation (unreviewed entries).

Sub-pathway: 7,8-dihydroneopterin triphosphate from GTP
Step 1 of 1: GTP cyclohydrolase I (EC 3.5.4.16). Genes: folE (HHL08_03145, A0A7X9WSK9)
  GTP + H2O = 7,8-dihydroneopterin 3'-triphosphate + formate + H(+) [RHEA:17473]
